Multi-process regulation > Programmed Cell Death (PCD) system
Utricularia gibba, MapMan bin assignment (PLAZA 5.0)

Identifier: 27.2
Parent bin: Multi-process regulation
Child terms with annotated genes: Multi-process regulation > Programmed Cell Death (PCD) system > PCD regulatory protein (LSD/LOL) (2); Multi-process regulation > Programmed Cell Death (PCD) system > PCD regulatory factor (ILP) (2); Multi-process regulation > Programmed Cell Death (PCD) system > PCD regulatory protein (CAD1) (1); Multi-process regulation > Programmed Cell Death (PCD) system > LSD-interacting PCD regulatory protein (GILP) (1); Multi-process regulation > Programmed Cell Death (PCD) system > PCD suppressor (BI-1) (1); Multi-process regulation > Programmed Cell Death (PCD) system > vacuole-mediated cell death (12); Multi-process regulation > Programmed Cell Death (PCD) system > PCD suppressor (BON) (1); Multi-process regulation > Programmed Cell Death (PCD) system > PCD suppressor protein kinase (ADI3) (4); Multi-process regulation > Programmed Cell Death (PCD) system > PCD regulatory factor (PDCD5) (1); Multi-process regulation > Programmed Cell Death (PCD) system > CPR5-CKI signalling pathway (1)

Multi-process regulation > Programmed Cell Death (PCD) system > PCD regulatory protein (LSD/LOL) (2):
unitig_744.g24534, unitig_60.g25492

Multi-process regulation > Programmed Cell Death (PCD) system > PCD regulatory factor (ILP) (2):
- unitig_52.g17392
- unitig_899.g15492

Multi-process regulation > Programmed Cell Death (PCD) system > PCD regulatory protein (CAD1) (1):
unitig_748.g7821

Multi-process regulation > Programmed Cell Death (PCD) system > LSD-interacting PCD regulatory protein (GILP) (1):
unitig_8.g3121

Multi-process regulation > Programmed Cell Death (PCD) system > PCD suppressor (BI-1) (1):
unitig_22.g5495

Multi-process regulation > Programmed Cell Death (PCD) system > vacuole-mediated cell death (12):
unitig_22.g5407, unitig_22.g6836, unitig_26.g9269, unitig_32.g11021, unitig_32.g11073, unitig_46.g18756, unitig_578.g15974, unitig_578.g16573, unitig_578.g16574, unitig_748.g7853, unitig_8.g3846, unitig_85.g27169

Multi-process regulation > Programmed Cell Death (PCD) system > PCD suppressor (BON) (1):
- unitig_0.g347

Multi-process regulation > Programmed Cell Death (PCD) system > PCD suppressor protein kinase (ADI3) (4):
- unitig_22.g5416
- unitig_22.g6703
- unitig_8.g3327
- unitig_8.g3852

Multi-process regulation > Programmed Cell Death (PCD) system > PCD regulatory factor (PDCD5) (1):
unitig_26.g10094

Multi-process regulation > Programmed Cell Death (PCD) system > CPR5-CKI signalling pathway (1):
unitig_88.g27735
